Organism: Plantibacter flavus. Proteins placed by automatic annotation (unreviewed entries).

Sub-pathway: 1-deoxy-D-xylulose 5-phosphate from D-glyceraldehyde 3-phosphate and pyruvate
Step 1 of 1: 1-deoxy-D-xylulose-5-phosphate synthase (EC 2.2.1.7). Genes: dxs (EDD42_1868, A0A3N2C2Q5)
  D-glyceraldehyde 3-phosphate + pyruvate + H(+) = 1-deoxy-D-xylulose 5-phosphate + CO2 [RHEA:12605]

Pathway: 1-deoxy-D-xylulose 5-phosphate biosynthesis (metabolic intermediate biosynthesis) in Plantibacter flavus.
